Organism: Sorghum bicolor
Source: MapMan bin assignment (PLAZA 5.0)

Genes assigned to this bin (3):
- LOC8079144 (40S ribosomal protein S29)
- LOC8067195 (40S ribosomal protein S29)
- LOC8083955 (40S ribosomal protein S29)

MapMan bin: Protein biosynthesis > ribosome biogenesis > small ribosomal subunit (SSU) > SSU proteome > component RPS29
Identifier: 17.1.3.1.31
Parent bin: Protein biosynthesis > ribosome biogenesis > small ribosomal subunit (SSU) > SSU proteome
